AGORA2 Pseudomonas mendocina NEB698: Sulfur metabolism
Organism: Pseudomonas mendocina NEB698
8 reactions and 17 genes.
Reactions are grouped by the subsystem they have in other AGORA2 strains.

1. Sulfate adenyltransferase, EC 2.7.7.4
   ATP + GTP + Water + sulfate => 5-adenylyl sulfate(2-) + GDP + hydrogenphosphate + Diphosphate  (cytoplasm)
   Genes: C7A17_RS05735 and C7A17_RS05740

2. AMP,sulfite:(FAD) oxidoreductase, EC 1.8.99.2
   AMP + Flavin adenine dinucleotide oxidized + 2 proton + Sulfite <=> 5-adenylyl sulfate(2-) + Flavin adenine dinucleotide reduced  (cytoplasm)
   Genes: C7A17_RS25600 and C7A17_RS25605

3. sulfite reductase (NADPH2), EC 1.8.2.2
   3 Water + Hydrogen sulfide + 3 Nicotinamide adenine dinucleotide phosphate <=> 5 proton + 3 Nicotinamide adenine dinucleotide phosphate - reduced + Sulfite  (cytoplasm)
   Genes: (C7A17_RS23890 or C7A17_RS01965) and unknown gene

4. Thiosulfate Sulfurtransferase, EC 2.8.1.1
   hydrogen cyanide + thiosulfate(2-) <=> proton + Sulfite + thiocyanate  (cytoplasm)
   Genes: C7A17_RS13880

5. Taurine dioxygenase, EC 1.14.11.17
   2-Oxoglutarate + O2 + Taurine => Aminoacetaldehyde + Carbon dioxide + proton + Sulfite + Succinate  (cytoplasm)
   Genes: C7A17_RS25805 or C7A17_RS25495

6. FMN-dependent monooxygenase taurine
   Reduced FMN + O2 + Taurine => Aminoacetaldehyde + FMN + Water + proton + Sulfite  (cytoplasm)
   Genes: C7A17_RS25630 or C7A17_RS12245 or C7A17_RS25415 or C7A17_RS25425

7. AMP,sulfite:thioredoxin-disulfide oxidoreductase(adenosine-5-phosphosulfate-forming), EC 1.8.4.10
   Water + Phosphoadenosine phosphosulfate + Reduced thioredoxin => AMP + 2 proton + hydrogenphosphate + Sulfite + Oxidized thioredoxin  (cytoplasm)
   Genes: C7A17_RS22170 and unknown gene

8. Thioredoxin reductase (EC 1.8.1.9)
   proton + Nicotinamide adenine dinucleotide phosphate - reduced + Oxidized thioredoxin <=> Nicotinamide adenine dinucleotide phosphate + Reduced thioredoxin  (cytoplasm)
   Genes: C7A17_RS04820 or C7A17_RS23130 or C7A17_RS20940